Organism: Arabidopsis thaliana
Source: MapMan bin assignment (Mercator4 X4, Ensembl Plants 39)

Genes assigned to this bin (1):
- AT4G34412 (EKC/KEOPS complex subunit tprkb-like protein)

MapMan bin: RNA processing > RNA modification > tRNA N6-threonylcarbamoylation > KEOPS/EKC complex > CGI121 component
Identifier: 16.7.1.2.3
Parent bin: RNA processing > RNA modification > tRNA N6-threonylcarbamoylation > KEOPS/EKC complex
